FAD biosynthesis in Porphyra umbilicalis

Class: Cofactor biosynthesis. Proteins placed by automatic annotation (unreviewed entries).

Other members. Genes: BU14_0098s0030 (A0A1X6PD95)
